Organism: Ferroplasma acidiphilum. Proteins placed by automatic annotation (unreviewed entries).

Sub-pathway: 5-aminolevulinate from L-glutamyl-tRNA(Glu)
Step 1 of 2: glutamyl-tRNA reductase (EC 1.2.1.70). Genes: hemA (FAD_0680, A0A1V0N369)
  (S)-4-amino-5-oxopentanoate + tRNA(Glu) + NADP(+) = L-glutamyl-tRNA(Glu) + NADPH + H(+) [RHEA:12344]
Step 2 of 2: glutamate-1-semialdehyde 2,1-aminomutase (EC 5.4.3.8). Genes: hemL (FAD_0196, A0A1V0N1Z8)
  (S)-4-amino-5-oxopentanoate = 5-aminolevulinate [RHEA:14265]

Sub-pathway: coproporphyrinogen-III from 5-aminolevulinate
Step 1 of 4: porphobilinogen synthase (EC 4.2.1.24). Genes: FAD_1345 (A0A1V0N4Z5)
  2 5-aminolevulinate = porphobilinogen + 2 H2O + H(+) [RHEA:24064]
Step 4 of 4: uroporphyrinogen decarboxylase (EC 4.1.1.37). Genes: hemE (FAD_0463, A0A1V0N2K9)
  uroporphyrinogen III + 4 H(+) = coproporphyrinogen III + 4 CO2 [RHEA:19865]

Pathway: protoporphyrin-IX biosynthesis (porphyrin-containing compound metabolism) in Ferroplasma acidiphilum.
